# TRIUR3_12792 targets

Organism: Triticum urartu
Source: PlantRegMap
Method: promoter scan with the factor's binding motif, no further support

Genes with the motif in their promoter (462):
TRIUR3_29926, TRIUR3_24793, TRIUR3_16862, TRIUR3_19216, TRIUR3_18321, TRIUR3_08753, TRIUR3_06378, TRIUR3_07094, TRIUR3_06379, TRIUR3_10449, TRIUR3_08649, TRIUR3_33034, TRIUR3_32854, TRIUR3_23567, TRIUR3_17432, TRIUR3_09652, TRIUR3_20346, TRIUR3_15051, TRIUR3_22677, EPlTURG00000001351, TRIUR3_13490, EPlTURG00000002054, TRIUR3_23434, EPlTURG00000001316, TRIUR3_10665,
TRIUR3_12103, TRIUR3_16553, TRIUR3_18334, TRIUR3_21223, TRIUR3_27563, TRIUR3_09792, TRIUR3_05466, TRIUR3_14731, TRIUR3_07064, TRIUR3_32578, TRIUR3_27452, TRIUR3_23157, TRIUR3_32628, TRIUR3_26390, EPlTURG00000001087, TRIUR3_06964, TRIUR3_20641, TRIUR3_08446, EPlTURG00000000773, TRIUR3_24225, TRIUR3_10257, EPlTURG00000000714, TRIUR3_22728, TRIUR3_32814, TRIUR3_18768,
TRIUR3_15198, TRIUR3_21729, TRIUR3_13016, TRIUR3_21090, TRIUR3_08959, TRIUR3_15840, TRIUR3_20879, TRIUR3_15991, TRIUR3_25477, TRIUR3_05150, TRIUR3_33667, TRIUR3_27443, TRIUR3_13567, TRIUR3_32461, TRIUR3_06828, TRIUR3_19813, TRIUR3_16152, TRIUR3_27365, TRIUR3_19011, TRIUR3_32406, TRIUR3_15107, TRIUR3_23283, EPlTURG00000001212, TRIUR3_03674, TRIUR3_13509,
TRIUR3_10168, TRIUR3_09802, TRIUR3_26153, TRIUR3_32740, TRIUR3_28946, TRIUR3_18148, TRIUR3_12153, TRIUR3_10839, TRIUR3_09742, TRIUR3_04386, TRIUR3_28606, TRIUR3_09499, TRIUR3_19179, TRIUR3_32370, TRIUR3_17372, TRIUR3_10405, TRIUR3_11743, TRIUR3_06899, TRIUR3_21375, TRIUR3_11906, TRIUR3_04064, TRIUR3_31868, TRIUR3_02636, TRIUR3_33725, TRIUR3_07872,
TRIUR3_34378, TRIUR3_12567, TRIUR3_04207, TRIUR3_21717, TRIUR3_27216, TRIUR3_19479, TRIUR3_34412, TRIUR3_24949, TRIUR3_22103, TRIUR3_09376, TRIUR3_16490, TRIUR3_30792, TRIUR3_05974, TRIUR3_13632, TRIUR3_25931, TRIUR3_14913, TRIUR3_24746, TRIUR3_02557, TRIUR3_26802, TRIUR3_03747, TRIUR3_10830, TRIUR3_06706, TRIUR3_23891, TRIUR3_24332, TRIUR3_33755,
TRIUR3_13187, TRIUR3_28878, TRIUR3_21897, TRIUR3_14844, TRIUR3_05533, TRIUR3_17462, TRIUR3_26481, TRIUR3_03072, TRIUR3_02397, TRIUR3_23756, TRIUR3_28798, TRIUR3_32876, TRIUR3_02318, TRIUR3_05610, TRIUR3_22782, TRIUR3_18486, TRIUR3_08815, TRIUR3_14969, TRIUR3_15376, TRIUR3_34341, TRIUR3_34737, TRIUR3_09360, TRIUR3_31159, TRIUR3_32202, TRIUR3_35095,
TRIUR3_31197, TRIUR3_31010, TRIUR3_11150, TRIUR3_25110, TRIUR3_33243, TRIUR3_18796, TRIUR3_13705, TRIUR3_10197, TRIUR3_03436, TRIUR3_18891, TRIUR3_24514, TRIUR3_01025, TRIUR3_10302, TRIUR3_19560, TRIUR3_01251, TRIUR3_21537, TRIUR3_34870, TRIUR3_01106, TRIUR3_27612, TRIUR3_04645, TRIUR3_33352, TRIUR3_31477, TRIUR3_13491, TRIUR3_07696, TRIUR3_20326,
TRIUR3_28036, TRIUR3_16710, TRIUR3_25260, TRIUR3_30743, TRIUR3_22164, TRIUR3_26341, EPlTURG00000002365, TRIUR3_12938, TRIUR3_10598, TRIUR3_25184, TRIUR3_11456, EPlTURG00000000627, TRIUR3_06552, TRIUR3_21826, TRIUR3_23072, TRIUR3_26084, TRIUR3_00518, TRIUR3_07191, TRIUR3_11438, TRIUR3_17269, TRIUR3_29431, TRIUR3_25011, TRIUR3_21514, EPlTURG00000001056, TRIUR3_23413,
TRIUR3_33104, TRIUR3_10459, TRIUR3_06877, TRIUR3_19834, TRIUR3_15870, TRIUR3_20996, TRIUR3_32128, TRIUR3_00443, EPlTURG00000001622, TRIUR3_32718, EPlTURG00000001780, TRIUR3_26274, TRIUR3_24129, TRIUR3_22740, TRIUR3_01317, TRIUR3_06725, TRIUR3_04664, TRIUR3_21284, TRIUR3_11490, TRIUR3_22829, TRIUR3_04192, TRIUR3_10925, TRIUR3_24927, TRIUR3_21356, TRIUR3_25010,
TRIUR3_11578, TRIUR3_07487, TRIUR3_07474, TRIUR3_02842, TRIUR3_02855, EPlTURG00000001562, TRIUR3_17071, TRIUR3_27518, TRIUR3_15783, TRIUR3_09008, EPlTURG00000001792, TRIUR3_29062, TRIUR3_02150, TRIUR3_18611, TRIUR3_00630, TRIUR3_21969, EPlTURG00000002572, TRIUR3_00267, TRIUR3_08897, TRIUR3_29830, TRIUR3_33230, TRIUR3_05304, TRIUR3_28779, TRIUR3_06927, TRIUR3_13175,
TRIUR3_05062, TRIUR3_03413, TRIUR3_33610, TRIUR3_25313, TRIUR3_21690, TRIUR3_16301, TRIUR3_11719, TRIUR3_32653, TRIUR3_15180, TRIUR3_23449, TRIUR3_14959, TRIUR3_28592, TRIUR3_23821, TRIUR3_18857, TRIUR3_06935, TRIUR3_00033, TRIUR3_32315, TRIUR3_10664, TRIUR3_25327, TRIUR3_20498, TRIUR3_02703, TRIUR3_31355, TRIUR3_27427, TRIUR3_09395, TRIUR3_12255,
TRIUR3_19674, TRIUR3_29026, TRIUR3_05750, TRIUR3_11231, TRIUR3_09591, TRIUR3_15589, EPlTURG00000000311, TRIUR3_29011, TRIUR3_13079, TRIUR3_31273, TRIUR3_17041, TRIUR3_24957, TRIUR3_27773, TRIUR3_21825, EPlTURG00000001332, TRIUR3_12428, TRIUR3_08170, TRIUR3_18446, TRIUR3_13297, TRIUR3_01089, TRIUR3_22615, TRIUR3_25428, TRIUR3_11096, TRIUR3_23918, TRIUR3_09576,
TRIUR3_04292, TRIUR3_16045, TRIUR3_16706, TRIUR3_29195, TRIUR3_26435, TRIUR3_32721, TRIUR3_12590, TRIUR3_08047, EPlTURG00000000053, TRIUR3_28640, EPlTURG00000000250, TRIUR3_29966, TRIUR3_03814, TRIUR3_02744, TRIUR3_32241, TRIUR3_09949, TRIUR3_12796, TRIUR3_17617, TRIUR3_15615, TRIUR3_24437, TRIUR3_11967, TRIUR3_13063, TRIUR3_16995, TRIUR3_18420, TRIUR3_34758,
TRIUR3_02726, TRIUR3_09513, TRIUR3_04477, TRIUR3_01760, TRIUR3_09856, TRIUR3_21615, TRIUR3_11695, TRIUR3_35227, TRIUR3_13090, TRIUR3_28506, TRIUR3_23290, TRIUR3_28677, TRIUR3_28737, TRIUR3_30269, TRIUR3_33260, TRIUR3_24248, TRIUR3_03859, TRIUR3_30436, TRIUR3_23529, TRIUR3_21029, TRIUR3_04864, TRIUR3_00934, TRIUR3_33237, EPlTURG00000001772, TRIUR3_35259,
TRIUR3_32947, TRIUR3_19276, TRIUR3_03602, TRIUR3_34419, TRIUR3_25201, EPlTURG00000001245, TRIUR3_28956, TRIUR3_30030, TRIUR3_09665, EPlTURG00000001912, TRIUR3_16515, TRIUR3_18781, TRIUR3_07869, TRIUR3_20676, TRIUR3_17760, TRIUR3_08968, TRIUR3_16917, TRIUR3_12309, TRIUR3_12336, TRIUR3_21855, TRIUR3_17405, TRIUR3_00274, TRIUR3_03737, TRIUR3_16939, TRIUR3_26275,
TRIUR3_11968, TRIUR3_06908, TRIUR3_16402, TRIUR3_23604, TRIUR3_27656, TRIUR3_20634, EPlTURG00000001204, TRIUR3_10859, TRIUR3_29811, TRIUR3_19178, EPlTURG00000002135, TRIUR3_22315, TRIUR3_05135, TRIUR3_33605, TRIUR3_08456, EPlTURG00000000949, TRIUR3_03690, TRIUR3_22738, TRIUR3_22341, TRIUR3_16919, TRIUR3_13321, TRIUR3_16545, TRIUR3_05469, TRIUR3_34557, EPlTURG00000001840,
TRIUR3_28684, TRIUR3_00300, TRIUR3_06897, TRIUR3_26875, TRIUR3_24733, TRIUR3_33029, TRIUR3_02971, TRIUR3_16303, TRIUR3_31043, TRIUR3_09400, TRIUR3_23461, TRIUR3_17393, TRIUR3_25774, TRIUR3_27818, TRIUR3_09749, TRIUR3_23905, TRIUR3_24020, TRIUR3_27721, TRIUR3_12102, TRIUR3_09529, TRIUR3_35361, TRIUR3_22198, EPlTURG00000002524, TRIUR3_08040, TRIUR3_24476,
TRIUR3_18848, TRIUR3_25116, TRIUR3_34899, TRIUR3_07257, TRIUR3_23748, TRIUR3_11275, TRIUR3_24629, TRIUR3_07742, TRIUR3_35119, EPlTURG00000000033, TRIUR3_29913, TRIUR3_14828, TRIUR3_11017, TRIUR3_33097, TRIUR3_16987, TRIUR3_09705, TRIUR3_25407, TRIUR3_31953, TRIUR3_24231, TRIUR3_04447, TRIUR3_33780, TRIUR3_19210, TRIUR3_05147, TRIUR3_02611, TRIUR3_35181,
TRIUR3_11442, TRIUR3_35006, TRIUR3_18623, TRIUR3_16320, TRIUR3_30606, TRIUR3_21196, TRIUR3_17874, TRIUR3_10121, TRIUR3_05061, TRIUR3_13109, TRIUR3_24189, TRIUR3_00182
